Proline degradation in Kordiimonas pumila N18

Genome GCF_015240255.1 (Alphaproteobacteria); 2 of 2 orthologous groups present.

- AdhE, Succinate-semialdehyde dehydrogenase (COG1012; EC 1.2.1.16): ICL80_RS00480 (WP_228073891.1, 462 aa), ICL80_RS01735 (WP_228073749.1, 497 aa), ICL80_RS01755 (WP_194214415.1, 472 aa), ICL80_RS02805 (WP_194214613.1, 467 aa), ICL80_RS03165 (WP_194214677.1, 676 aa), ICL80_RS06105 (WP_194215208.1, 501 aa), ICL80_RS06145 (WP_194215216.1, 492 aa), ICL80_RS06610 (WP_194215304.1, 501 aa), ICL80_RS06745 (WP_194215329.1, 496 aa), ICL80_RS06755 (WP_228073873.1, 462 aa), ICL80_RS06790 (WP_228073842.1, 507 aa), ICL80_RS07085 (WP_194215391.1, 486 aa), ICL80_RS07100 (WP_194215394.1, 473 aa), ICL80_RS07645 (WP_194215498.1, 503 aa), ICL80_RS07775 (WP_194215524.1, 477 aa), ICL80_RS07800 (WP_194215529.1, 802 aa), ICL80_RS09575 (WP_194211732.1, 482 aa), ICL80_RS11725 (WP_228073455.1, 479 aa), ICL80_RS12960 (WP_228073517.1, 461 aa), ICL80_RS14605 (WP_194213471.1, 485 aa), ICL80_RS16265 (WP_194213776.1, 469 aa), ICL80_RS17050 (WP_194213926.1, 506 aa)
- PutA, Proline dehydrogenase (COG0506; EC 1.5.5.2): ICL80_RS08735 (WP_194211441.1, 1213 aa)
